UDP-N-acetyl-alpha-D-glucosamine biosynthesis in Metabacillus lacus

Class: Nucleotide-sugar biosynthesis. Proteins placed by automatic annotation (unreviewed entries).

Sub-pathway: UDP-N-acetyl-alpha-D-glucosamine from N-acetyl-alpha-D-glucosamine 1-phosphate
Step 1 of 1: UDP-N-acetylglucosamine diphosphorylase (EC 2.7.7.23); glucosamine-1-phosphate N-acetyltransferase (EC 2.3.1.157). Genes: glmU (GJU40_12460, A0A7X2J0E2)
  N-acetyl-alpha-D-glucosamine 1-phosphate + UTP + H(+) = UDP-N-acetyl-alpha-D-glucosamine + diphosphate [RHEA:13509]
  alpha-D-glucosamine 1-phosphate + acetyl-CoA = N-acetyl-alpha-D-glucosamine 1-phosphate + CoA + H(+) [RHEA:13725]
